Gluconeogenesis in Advenella kashmirensis WT001

Class: Carbohydrate biosynthesis. Proteins placed by automatic annotation (unreviewed entries).

Member: phosphoenolpyruvate carboxykinase (GTP) (EC 4.1.1.32). Genes: pckG (TKWG_22485, I3UGK1)
  oxaloacetate + GTP = phosphoenolpyruvate + GDP + CO2 [RHEA:10388]
Member: fructose-bisphosphatase (EC 3.1.3.11). Genes: fbp (TKWG_16035, I3UDU0)
  beta-D-fructose 1,6-bisphosphate + H2O = beta-D-fructose 6-phosphate + phosphate [RHEA:11064]
Member: pyruvate, water dikinase (EC 2.7.9.2). Genes: TKWG_11685 (I3UBZ9)
  pyruvate + ATP + H2O = phosphoenolpyruvate + AMP + phosphate + 2 H(+) [RHEA:11364]
Member: triose-phosphate isomerase (EC 5.3.1.1). Genes: tpiA (TKWG_09355, I3UB09)
  D-glyceraldehyde 3-phosphate = dihydroxyacetone phosphate [RHEA:18585]
